Pathway: Glycerolipid metabolism - Candidatus Endolissoclinum faulkneri L2
KEGG pathway thal00561
Organism: Candidatus Endolissoclinum faulkneri L2 (Prokaryotes > Bacteria > Alphaproteobacteria > Endolissoclinum)
Derived from the reference map by orthology, which does not show that the pathway is active here.
Class: Metabolism > Lipid metabolism

Reactions:
* 1-Acyl-sn-glycerol 3-phosphate => Phosphatidate. Phosphatidate + CoA <=> 1-Acyl-sn-glycerol 3-phosphate + Acyl-CoA (R02241, EC 2.3.1.51). Catalysed by 1-acyl-sn-glycerol-3-phosphate acyltransferase: A1OE_792.
* Acyl phosphate + sn-Glycerol 3-phosphate => 1-Acyl-sn-glycerol 3-phosphate. Acyl phosphate + sn-Glycerol 3-phosphate <=> 1-Acyl-sn-glycerol 3-phosphate + Orthophosphate (R12241, EC 2.3.1.275). Catalysed by acyl phosphate:glycerol-3-phosphate acyltransferase: A1OE_1461.
* D-Glyceraldehyde <=> D-Glycerate. D-Glyceraldehyde + NAD+ + H2O <=> D-Glycerate + NADH + H+ (R01752, EC 1.2.1.3). Catalysed by aldehyde dehydrogenase (NAD+): aldA (A1OE_1173).
* Acyl-[acyl-carrier protein] => Acyl phosphate. Acyl-[acyl-carrier protein] + Orthophosphate <=> Acyl phosphate + Acyl-carrier protein (R12240, EC 2.3.1.274). Catalysed by phosphate acyltransferase: plsX (A1OE_854).
